Organism: Actinocrispum wychmicini. Proteins placed by automatic annotation (unreviewed entries).

Sub-pathway: spermidine from putrescine
Step 1 of 1: spermidine synthase (EC 2.5.1.16). Genes: speE (EV192_10615, A0A4R2JED5)
  S-adenosyl 3-(methylsulfanyl)propylamine + putrescine = S-methyl-5'-thioadenosine + spermidine + H(+) [RHEA:12721]

Pathway: spermidine biosynthesis (amine and polyamine biosynthesis) in Actinocrispum wychmicini.
